# Protein biosynthesis > ribosome biogenesis > rRNA biosynthesis > ITS2 rRNA removal > rRNA processing factor (APUM24)

Organism: Oryza sativa ssp. japonica
Source: MapMan bin assignment (PLAZA 5.0)

Genes assigned to this bin (1):
- LOC4334667 (pumilio homolog 24)

Identifier: 17.1.1.9.3
Parent bin: Protein biosynthesis > ribosome biogenesis > rRNA biosynthesis > ITS2 rRNA removal
